Gut microbiome atlas model msp_0550: Folate biosynthesis
Organism: unclassified Lachnospiraceae (metagenomic species pangenome msp_0550)
10 reactions.
The model file names no subsystems; reactions are grouped by the subsystem or pathway that their identifiers have in BiGG, VMH, KEGG or MetaCyc, so a group may be only a fragment of its pathway.

- H2O + GTP -> Formamidopyrimidine nucleoside triphosphate in the cytosol. GTP 7,8-8,9-dihydrolase (EC 3.5.4.16), no gene assigned.
- H2O + Formamidopyrimidine nucleoside triphosphate <-> Formate + H+ + 2,5-Diaminopyrimidine nucleoside triphosphate in the cytosol. Formamidopyrimidine nucleoside triphosphate 7,8-8,9-dihydrolase (EC 3.5.4.16), no gene assigned.
- 2,5-Diaminopyrimidine nucleoside triphosphate <-> 2,5-Diamino-6-(5'-triphosphoryl-3',4'-trihydroxy-2'-oxopentyl)- amino-4-oxopyrimidine in the cytosol. GTP 7,8-8,9-dihydrolase (EC 3.5.4.16, 6.-.-.-), no gene assigned.
- 2,5-Diamino-6-(5'-triphosphoryl-3',4'-trihydroxy-2'-oxopentyl)- amino-4-oxopyrimidine -> H2O + 7,8-Dihydroneopterin 3'-triphosphate in the cytosol. 2-Amino-4-hydroxy-6-(erythro-1,2,3-trihydroxypropyl) (EC 3.5.4.16), no gene assigned.
- ATP + L-Glutamate + Tetrahydrofolate -> ADP + Phosphate + H+ + THF-L-glutamate in the cytosol. Tetrahydrofolate:L-glutamate gamma-ligase (ADP-forming) (EC 6.3.2.17), no gene assigned.
- Dihydroneopterin <-> Glycolaldehyde + 6-hydroxymethyl dihydropterin in the cytosol. 2-Amino-4-hydroxy-6-(D-erythro-1,2,3-trihydroxypropyl)-7,8- (EC 4.1.2.25), no gene assigned.
- ABEE + 6-hydroxymethyl dihydropterin -> H2O + Dihydropteroate in the cytosol. 2-Amino-4-hydroxy-6-hydroxymethyl-7,8-dihydropteridine:4- (EC 2.5.1.15), no gene assigned.
- ATP + L-Glutamate + Dihydropteroate -> ADP + Phosphate + H+ + Dihydrofolate in the cytosol. 7,8-dihydropteroate:L-glutamate ligase (ADP-forming) (EC 6.3.2.12, 6.3.2.17), no gene assigned.
- ATP + 6-hydroxymethyl dihydropterin -> AMP + 2-Amino-4-hydroxy-6-hydroxymethyl-7-8-dihydropteridinediphosphate in the cytosol. ATP:2-amino-4-hydroxy-6-hydroxymethyl-7,8-dihydropteridine (EC 2.7.6.3), no gene assigned.
- ABEE + 2-Amino-4-hydroxy-6-hydroxymethyl-7-8-dihydropteridinediphosphate -> PPi + Dihydropteroate in the cytosol. 2-Amino-4-hydroxy-6-hydroxymethyl-7,8-dihydropteridine- (EC 2.5.1.15), no gene assigned.